Cell wall organisation > cell wall proteins > hydroxyproline-rich glycoprotein activities > proline-rich protein activities
Quercus lobata, MapMan bin assignment (PLAZA 5.0)

Identifier: 21.4.1.2
Parent bin: Cell wall organisation > cell wall proteins > hydroxyproline-rich glycoprotein activities
Child terms with annotated genes: Cell wall organisation > cell wall proteins > hydroxyproline-rich glycoprotein activities > proline-rich protein activities > glycoprotein (3)

Cell wall organisation > cell wall proteins > hydroxyproline-rich glycoprotein activities > proline-rich protein activities > glycoprotein (3):
- LOC115970478 (proline-rich protein 3-like)
- LOC115970479 (proline-rich protein 1-like)
- QL12p027824
